Coenzyme A biosynthesis in Lactobacillus equicursoris DSM 19284 = JCM 14600 = CIP 110162

Class: Cofactor biosynthesis. Proteins placed by automatic annotation (unreviewed entries).

Sub-pathway: CoA from (R)-pantothenate
Step 1 of 5: pantothenate kinase (EC 2.7.1.33). Genes: coaA (FC20_GL000893, K0NYY5)
  (R)-pantothenate + ATP = (R)-4'-phosphopantothenate + ADP + H(+) [RHEA:16373]
Step 3 of 5: phosphopantothenoylcysteine decarboxylase (EC 4.1.1.36); phosphopantothenate--cysteine ligase (CTP) (EC 6.3.2.5). Genes: coaBC (FC20_GL001436, K0NX13)
  N-[(R)-4-phosphopantothenoyl]-L-cysteine + H(+) = (R)-4'-phosphopantetheine + CO2 [RHEA:16793]
  (R)-4'-phosphopantothenate + L-cysteine + CTP = N-[(R)-4-phosphopantothenoyl]-L-cysteine + CMP + diphosphate + H(+) [RHEA:19397]
Step 4 of 5: pantetheine-phosphate adenylyltransferase (EC 2.7.7.3). Genes: coaD (FC20_GL000454, K0NYL1)
  (R)-4'-phosphopantetheine + ATP + H(+) = 3'-dephospho-CoA + diphosphate [RHEA:19801]
Step 5 of 5: dephospho-CoA kinase (EC 2.7.1.24). Genes: coaE (FC20_GL000243, A0A0R1M3F9)
  3'-dephospho-CoA + ATP = ADP + CoA + H(+) [RHEA:18245]
